A KEGG organism pathway
Organism: Plasmodium adleri (Eukaryotes > Protists > Alveolates > Apicomplexans)
Derived from the reference map by orthology, which does not show that the pathway is active here.

## Genes
  PADL01_1336200 (39743608): cyclin-dependent kinase 2 [K02206; EC 2.7.11.22]
  PADL01_1212100 (39742829): DNA replication licensing factor MCM5 [K02209; EC 5.6.2.3]
  PADL01_0704100 (39740968): DNA replication licensing factor MCM7 [K02210; EC 5.6.2.3]
  PADL01_1316000 (39743407): DNA replication licensing factor MCM4 [K02212; EC 5.6.2.3]
  PADL01_1015400 (39742033): DNA polymerase delta subunit 1 [K02327; EC 2.7.7.7]
  PADL01_0306800 (39739927): DNA polymerase delta subunit 2 [K02328]
  PADL01_1417500 (39744116): DNA replication licensing factor MCM2 [K02540; EC 5.6.2.3]
  PADL01_0526000 (39740575): DNA replication licensing factor MCM3 [K02541; EC 5.6.2.3]
  PADL01_1354100 (39743787): DNA replication licensing factor MCM6 [K02542; EC 5.6.2.3]
  PADL01_0507600 (39740392): single-strand DNA-binding protein [K03111]
  PADL01_1346200 (39743708): DNA topoisomerase III [K03165; EC 5.6.2.1]
  PADL01_0513100 (39740446): ATP-dependent DNA helicase UvrD/PcrA/SRS2 [K03657; EC 5.6.2.4]
  PADL01_1105600 (39742302): DNA repair protein RAD51 [K04482]
  PADL01_0409100 (39740178): replication factor A1 [K07466]
  PADL01_1115900 (39742405): DNA mismatch repair protein MLH1 [K08734]
  PADL01_0504300 (39740359): DNA mismatch repair protein MSH6 [K08737]
  PADL01_0526100 (39740576): ubiquitin-conjugating enzyme E2 N [K10580; EC 2.3.2.23]
  PADL01_0304500 (39739904): ubiquitin-conjugating enzyme E2 variant [K10704]
  PADL01_1442100 (39744358): replication factor A3 [K10740]
  PADL01_0723000 (39741156): exonuclease 1 [K10746; EC 3.1.-.-]
  PADL01_1302900 (39743275): DNA ligase 1 [K10747; EC 6.5.1.1, 6.5.1.6, 6.5.1.7]
  PADL01_0105400 (39739600): double-strand break repair protein MRE11 [K10865]
  PADL01_0802800 (39741250): DNA repair and recombination protein RAD54 and RAD54-like protein [K10875; EC 5.6.2.-]
  PADL01_0719800 (39741124): 26 proteasome complex subunit DSS1 [K10881]
  PADL01_0917600 (39741706): bloom syndrome protein [K10901; EC 5.6.2.4]
  PADL01_1408000 (39744021): DNA repair helicase, putative [K11136; EC 5.6.2.3]
  PADL01_0319800 (39740056): histone H2A [K11251]
  PADL01_0615800 (39740792): histone H2A [K11251]
  PADL01_1122000 (39742465): structural maintenance of chromosomes protein 5 [K22803]

This pathway is Homologous recombination - Plasmodium adleri.
KEGG pathway plag03440
Class: Genetic Information Processing > Replication and repair
